L-proline biosynthesis in Sphingobacterium paludis

Class: Amino-acid biosynthesis. Proteins placed by automatic annotation (unreviewed entries).

Sub-pathway: L-glutamate 5-semialdehyde from L-glutamate
Step 2 of 2: glutamate-5-semialdehyde dehydrogenase (EC 1.2.1.41). Genes: proA (B0I21_102357, A0A4R7D810)
  L-glutamate 5-semialdehyde + phosphate + NADP(+) = L-glutamyl 5-phosphate + NADPH + H(+) [RHEA:19541]

Sub-pathway: L-proline from L-glutamate 5-semialdehyde
Step 1 of 1: pyrroline-5-carboxylate reductase (EC 1.5.1.2). Genes: proC (B0I21_104376, A0A4R7D149)
  L-proline + NADP(+) = (S)-1-pyrroline-5-carboxylate + NADPH + 2 H(+) [RHEA:14109]
  L-proline + NAD(+) = (S)-1-pyrroline-5-carboxylate + NADH + 2 H(+) [RHEA:14105]

Not placed at a step:
Other members. Genes: B0I21_11424 (A0A4R7CQN1)
